# RNA processing > organelle machinery > RNA modification > C-to-U RNA editing

Organism: Tripterygium wilfordii
Source: MapMan bin assignment (PLAZA 5.0)

RNA processing > organelle machinery > RNA modification > C-to-U RNA editing > RNA editing factor (MORF) (13):
- TWI31G1089
- TWI73G0767
- TWI38G2410
- TWI53G0475
- TWI09G0433
- TWI53G0218
- TWI09G1582
- TWI38G1936
- TWI59G1394
- TWI38G1620
- TWI23G0959
- TWI38G0356
- TWI38G0354

RNA processing > organelle machinery > RNA modification > C-to-U RNA editing > RNA editing factor (ORRM) (8):
TWI60G1688, TWI38G2166, TWI39G0175, TWI15G0631, TWI81G0396, TWI15G0887, TWI39G0760, TWI38G0648

RNA processing > organelle machinery > RNA modification > C-to-U RNA editing > RNA editing factor (OZ) (5):
TWI15G0490, TWI32G1104, TWI56G0127, TWI60G0176, TWI74G0432

RNA processing > organelle machinery > RNA modification > C-to-U RNA editing > PPR-type RNA editing factor activities (67):
TWI79G0707 TWI36G0495 TWI12G0210 TWI26G0006 TWI53G1071 TWI38G0649 TWI36G1667 TWI53G0353 TWI32G1363 TWI23G0652 TWI34G1637 TWI32G0501 TWI18G1027 TWI56G1071 TWI74G0136 TWI77G0105 TWI09G1269 TWI81G0630 TWI59G1430 TWI09G0671 TWI75G0089 TWI23G0079 TWI60G1389 TWI32G0284 TWI79G0327
TWI34G2032 TWI36G0656 TWI75G0709 TWI73G0656 TWI09G1010 TWI31G1251 TWI09G0414 TWI73G0144 TWI79G1062 TWI79G0516 TWI60G1198 TWI31G1181 TWI38G1060 TWI56G0138 TWI12G0148 TWI74G1394 TWI23G0584 TWI15G0218 TWI53G1806 TWI14G1121 TWI77G0320 TWI36G0883 TWI77G0660 TWI18G0952 TWI09G1607
TWI36G1466 TWI09G0586 TWI34G0230 TWI74G0149 TWI38G1138 TWI18G0170 TWI32G0425 TWI59G0677 TWI12G1237 TWI53G1295 TWI32G0826 TWI73G0258 TWI23G0569 TWI77G0773 TWI74G0896 TWI63G1771 TWI36G1332

RNA processing > organelle machinery > RNA modification > C-to-U RNA editing > RNA editing co-factor (WTG1) (1):
TWI39G0896

Identifier: 16.11.3.3
Parent bin: RNA processing > organelle machinery > RNA modification
Child terms with annotated genes: RNA processing > organelle machinery > RNA modification > C-to-U RNA editing > RNA editing factor (MORF) (13); RNA processing > organelle machinery > RNA modification > C-to-U RNA editing > RNA editing factor (ORRM) (8); RNA processing > organelle machinery > RNA modification > C-to-U RNA editing > RNA editing factor (OZ) (5); RNA processing > organelle machinery > RNA modification > C-to-U RNA editing > PPR-type RNA editing factor activities (67); RNA processing > organelle machinery > RNA modification > C-to-U RNA editing > RNA editing co-factor (WTG1) (1)
